Organism: Pyrobaculum ferrireducens. Proteins placed by automatic annotation (unreviewed entries).

Sub-pathway: sulfite from sulfate
Step 2 of 3: adenylyl-sulfate kinase (EC 2.7.1.25). Genes: cysC (P186_1999, G7VI35)
  adenosine 5'-phosphosulfate + ATP = 3'-phosphoadenylyl sulfate + ADP + H(+) [RHEA:24152]

Pathway: hydrogen sulfide biosynthesis (sulfur metabolism) in Pyrobaculum ferrireducens.
